EMBL GEMs Pseudovibrio axinellae DSM 24994: Lipopolysaccharide Biosynthesis / Recycling
Organism: Pseudovibrio axinellae DSM 24994
11 reactions and 10 genes.
The model file names no subsystems; reactions are grouped by the subsystem or pathway that their identifiers have in BiGG, VMH, KEGG or MetaCyc, so a group may be only a fragment of its pathway.

1. 3-deoxy -D-manno-octulosonic -acid 8-phosphate synthase, EC 2.5.1.55
   D-Arabinose 5-phosphate + H2O + Phosphoenolpyruvate → 3-Deoxy-D-manno-octulosonate 8-phosphate + Phosphate  (cytosol)
   Genes: WP_068005693.1

2. 3-deoxy-manno-octulosonate-8-phosphatase, EC 3.1.3.45
   H2O + 3-Deoxy-D-manno-octulosonate 8-phosphate → 3-Deoxy-D-manno-2-octulosonate + Phosphate  (cytosol)

3. 3-deoxy-manno-octulosonate cytidylyltransferase, EC 2.7.7.38
   CTP + 3-Deoxy-D-manno-2-octulosonate → CMP-3-deoxy-D-manno-octulosonate + Diphosphate  (cytosol)
   Genes: WP_068002343.1

4. 3-deoxy-D-manno-octulosonic acid transferase, EC 2.4.99.12
   CMP-3-deoxy-D-manno-octulosonate + 2,3,2'3'-Tetrakis(beta-hydroxymyristoyl)-D-glucosaminyl-1,6-beta-D-glucosamine 1,4'-bisphosphate → CMP + H+ + KDO-lipid IV(A)  (cytosol)
   Genes: WP_068005878.1

5. 3-deoxy-D-manno-octulosonic acid transferase, EC 2.4.99.13
   CMP-3-deoxy-D-manno-octulosonate + KDO-lipid IV(A) → CMP + H+ + KDO(2)-lipid IV(A)  (cytosol)
   Genes: WP_068005878.1

6. UDP-N-acetylglucosamine acyltransferase, EC 2.3.1.129
   (R)-3-Hydroxytetradecanoyl-[acyl-carrier protein] + UDP-N-acetyl-D-glucosamine ⇌ Acyl carrier protein + UDP-3-O-(3-hydroxytetradecanoyl)-N-acetylglucosamine  (cytosol)
   Genes: WP_068001129.1 or (WP_068001129.1 and WP_068009500.1)

7. UDP-3-O-acetylglucosamine deacetylase, EC 3.5.1.108
   H2O + UDP-3-O-(3-hydroxytetradecanoyl)-N-acetylglucosamine → Acetate + UDP-3-O-(3-hydroxytetradecanoyl)-D-glucosamine  (cytosol)
   Genes: WP_082825553.1

8. UDP-3-O-(3-hydroxymyristoyl)glucosamine acyltransferase, EC 2.3.1.191
   (R)-3-Hydroxytetradecanoyl-[acyl-carrier protein] + UDP-3-O-(3-hydroxytetradecanoyl)-D-glucosamine → Acyl carrier protein + H+ + UDP-2,3-bis(3-hydroxytetradecanoyl)glucosamine  (cytosol)
   Genes: WP_068001123.1

9. Lipid A disaccaride synthase, EC 2.4.1.182
   2,3-Bis(3-hydroxytetradecanoyl)-beta-D-glucosaminyl 1-phosphate + UDP-2,3-bis(3-hydroxytetradecanoyl)glucosamine → H+ + Lipid A Disaccharide + UDP  (cytosol)
   Genes: WP_068001134.1

10. Tetraacyldisaccharide 4'kinase, EC 2.7.1.130
   ATP + Lipid A Disaccharide → ADP + H+ + 2,3,2'3'-Tetrakis(beta-hydroxymyristoyl)-D-glucosaminyl-1,6-beta-D-glucosamine 1,4'-bisphosphate  (cytosol)
   Genes: WP_068005879.1

11. UDP-sugar hydrolase, EC 3.6.1.54
   H2O + UDP-2,3-bis(3-hydroxytetradecanoyl)glucosamine → 2 H+ + 2,3-Bis(3-hydroxytetradecanoyl)-beta-D-glucosaminyl 1-phosphate + UMP  (cytosol)
   Genes: WP_068002828.1

Genes: WP_068002343.1, WP_068005693.1, WP_068001134.1, WP_068005878.1, WP_068005879.1, WP_068001123.1, WP_068001129.1, WP_068009500.1, WP_082825553.1, WP_068002828.1